Glyoxylate cycle in Afifella marina DSM 2698

Class: Carbohydrate metabolism. Proteins placed by automatic annotation (unreviewed entries).

Sub-pathway: (S)-malate from isocitrate
Step 2 of 2: malate synthase (EC 2.3.3.9). Genes: glcB (SAMN03080610_02954, A0A1G5P0P8)
  glyoxylate + acetyl-CoA + H2O = (S)-malate + CoA + H(+) [RHEA:18181]
